EMBL GEMs Mailhella massiliensis Marseille P3199: Glycerophospholipid metabolism
Organism: Mailhella massiliensis Marseille P3199
134 reactions and 15 genes.
The model file names no subsystems; reactions are grouped by the subsystem or pathway that their identifiers have in BiGG, VMH, KEGG or MetaCyc, so a group may be only a fragment of its pathway.

1. 2-acyl-glycerophospho-ethanolamine acyltransferase (n-C16:0), EC 2.3.1.40
   2-Acyl-sn-glycero-3-phosphoethanolamine (n-C16:0) + ATP + Hexadecanoate (n-C16:0) -> AMP + Phosphatidylethanolamine (dihexadecanoyl, n-C16:0) + Diphosphate  (cytosol)
   Genes: WP_077073201.1

2. 2-acyl-glycerophospho-ethanolamine acyltransferase (n-C18:0), EC 2.3.1.40
   2-Acyl-sn-glycero-3-phosphoethanolamine (n-C18:0) + ATP + Octadecanoate (n-C18:0) -> AMP + Phosphatidylethanolamine (dioctadecanoyl, n-C18:0) + Diphosphate  (cytosol)
   Genes: WP_077073201.1

3. 2-acyl-glycerophospho-glycerol acyltransferase (n-C16:0)
   2-Acyl-sn-glycero-3-phosphoglycerol (n-C16:0) + ATP + Hexadecanoate (n-C16:0) -> AMP + Phosphatidylglycerol (dihexadecanoyl, n-C16:0) + Diphosphate  (cytosol)
   Genes: WP_077073201.1

4. Acyl-(acyl carrier protein):phosphate acyltransferase (C12:0)
   Dodecanoyl-ACP (n-C12:0ACP) + H+ + Phosphate -> Acyl carrier protein + Dodecanoly-phosphate (n-C12:0)  (cytosol)
   Genes: WP_077072365.1

5. Acyl-phosphate:glycerol-3-phosphate acyltransferase (C12:0)
   Dodecanoly-phosphate (n-C12:0) + Glycerol 3-phosphate -> 1-dodecanoyl-sn-glycerol 3-phosphate + H+ + Phosphate  (cytosol)
   Genes: WP_077071698.1

6. 1-tetradecanoyl-sn-glycerol 3-phosphate O-acyltransferase (n-C12:0), EC 2.3.1.51
   1-dodecanoyl-sn-glycerol 3-phosphate + Dodecanoyl-ACP (n-C12:0ACP) -> Acyl carrier protein + 1,2-didodecanoyl-sn-glycerol 3-phosphate  (cytosol)
   Genes: WP_077072598.1

7. CDP-diacylglycerol synthetase (n-C12:0), EC 2.7.7.41
   CTP + H+ + 1,2-didodecanoyl-sn-glycerol 3-phosphate -> CDP-1,2-didodecanoylglycerol + Diphosphate  (cytosol)
   Genes: WP_077071880.1 or WP_077072798.1

8. Phosphatidylglycerol synthase (n-C12:0), EC 2.7.8.5
   CDP-1,2-didodecanoylglycerol + Glycerol 3-phosphate -> CMP + H+ + Phosphatidylglycerophosphate (didodecanoyl, n-C12:0)  (cytosol)
   Genes: WP_083717574.1

9. Phosphatidylglycerol phosphate phosphatase (n-C14:0), EC 3.1.3.27
   H2O + Phosphatidylglycerophosphate (didodecanoyl, n-C12:0) -> Phosphatidylglycerol (didodecanoyl, n-C12:0) + Phosphate  (cytosol)
   Genes: WP_077072163.1

10. Phosphatidylserine syntase (n-C12:0), EC 2.7.8.8
   CDP-1,2-didodecanoylglycerol + L-Serine -> CMP + H+ + Phosphatidylserine (didodecanoyl, n-C12:0)  (cytosol)
   Genes: WP_077072102.1

11. Phosphatidylserine decarboxylase (n-C12:0), EC 4.1.1.65
   H+ + Phosphatidylserine (didodecanoyl, n-C12:0) -> CO2 + Phosphatidylethanolamine (didodecanoyl, n-C12:0)  (cytosol)
   Genes: WP_077072103.1

12. Acyl-(acyl carrier protein):phosphate acyltransferase (C14:0)
   H+ + Myristoyl-ACP (n-C14:0ACP) + Phosphate -> Acyl carrier protein + Tetradecanoyl-phosphate (n-C14:0)  (cytosol)
   Genes: WP_077072365.1

13. Acyl-phosphate:glycerol-3-phosphate acyltransferase (C14:0)
   Glycerol 3-phosphate + Tetradecanoyl-phosphate (n-C14:0) -> 1-tetradecanoyl-sn-glycerol 3-phosphate + H+ + Phosphate  (cytosol)
   Genes: WP_077071698.1

14. 1-tetradecanoyl-sn-glycerol 3-phosphate O-acyltransferase (n-C14:0), EC 2.3.1.51
   1-tetradecanoyl-sn-glycerol 3-phosphate + Myristoyl-ACP (n-C14:0ACP) -> Acyl carrier protein + 1,2-ditetradecanoyl-sn-glycerol 3-phosphate  (cytosol)
   Genes: WP_077072598.1

15. CDP-diacylglycerol synthetase (n-C14:0), EC 2.7.7.41
   CTP + H+ + 1,2-ditetradecanoyl-sn-glycerol 3-phosphate -> CDP-1,2-ditetradecanoylglycerol + Diphosphate  (cytosol)
   Genes: WP_077071880.1 or WP_077072798.1

16. Phosphatidylglycerol synthase (n-C14:0)
   CDP-1,2-ditetradecanoylglycerol + Glycerol 3-phosphate -> CMP + H+ + Phosphatidylglycerophosphate (ditetradecanoyl, n-C14:0)  (cytosol)
   Genes: WP_083717574.1

17. Phosphatidylglycerol phosphate phosphatase (n-C14:0)
   H2O + Phosphatidylglycerophosphate (ditetradecanoyl, n-C14:0) -> Phosphatidylglycerol (ditetradecanoyl, n-C14:0) + Phosphate  (cytosol)
   Genes: WP_077072163.1

18. Phosphatidylserine syntase (n-C14:0)
   CDP-1,2-ditetradecanoylglycerol + L-Serine -> CMP + H+ + Phosphatidylserine (ditetradecanoyl, n-C14:0)  (cytosol)
   Genes: WP_077072102.1

19. Phosphatidylserine decarboxylase (n-C14:0)
   H+ + Phosphatidylserine (ditetradecanoyl, n-C14:0) -> CO2 + Phosphatidylethanolamine (ditetradecanoyl, n-C14:0)  (cytosol)
   Genes: WP_077072103.1

20. Acyl-(acyl carrier protein):phosphate acyltransferase (C14:1)
   H+ + Phosphate + Cis-tetradec-7-enoyl-[acyl-carrier protein] (n-C14:1) -> Acyl carrier protein + Tetradecanoyl-phosphate (n-C14:1)  (cytosol)
   Genes: WP_077072365.1

21. Acyl-phosphate:glycerol-3-phosphate acyltransferase (C14:1)
   Glycerol 3-phosphate + Tetradecanoyl-phosphate (n-C14:1) -> 1-tetradec-7-enoyl-sn-glycerol 3-phosphate + H+ + Phosphate  (cytosol)
   Genes: WP_077071698.1

22. 1-tetradec-7-enoyl-sn-glycerol 3-phosphate O-acyltransferase (n-C14:1), EC 2.3.1.51
   1-tetradec-7-enoyl-sn-glycerol 3-phosphate + Cis-tetradec-7-enoyl-[acyl-carrier protein] (n-C14:1) -> Acyl carrier protein + 1,2-ditetradec-7-enoyl-sn-glycerol 3-phosphate  (cytosol)

23. CDP-diacylglycerol synthetase (n-C14:1), EC 2.7.7.41
   CTP + H+ + 1,2-ditetradec-7-enoyl-sn-glycerol 3-phosphate -> CDP-1,2-ditetradec-7-enoylglycerol + Diphosphate  (cytosol)
   Genes: WP_077072798.1

24. Phosphatidylglycerol synthase (n-C14:1)
   CDP-1,2-ditetradec-7-enoylglycerol + Glycerol 3-phosphate -> CMP + H+ + Phosphatidylglycerophosphate (ditetradec-7-enoyl, n-C14:1)  (cytosol)
   Genes: WP_083717574.1

25. Phosphatidylglycerol phosphate phosphatase (n-C14:1)
   H2O + Phosphatidylglycerophosphate (ditetradec-7-enoyl, n-C14:1) -> Phosphatidylglycerol (ditetradec-7-enoyl, n-C14:1) + Phosphate  (cytosol)
   Genes: WP_077072163.1

26. Phosphatidylserine syntase (n-C14:1)
   CDP-1,2-ditetradec-7-enoylglycerol + L-Serine -> CMP + H+ + Phosphatidylserine (ditetradec-7-enoyl, n-C14:1)  (cytosol)
   Genes: WP_077072102.1

27. Phosphatidylserine decarboxylase (n-C14:1)
   H+ + Phosphatidylserine (ditetradec-7-enoyl, n-C14:1) -> CO2 + Phosphatidylethanolamine (ditetradec-7-enoyl, n-C14:1)  (cytosol)
   Genes: WP_077072103.1

28. Acyl-(acyl carrier protein):phosphate acyltransferase (C16:0)
   H+ + Palmitoyl-ACP (n-C16:0ACP) + Phosphate -> Acyl carrier protein + Hexadecanoyl-phosphate (n-C16:0)  (cytosol)
   Genes: WP_077072365.1

29. Acyl-phosphate:glycerol-3-phosphate acyltransferase (C16:0)
   Glycerol 3-phosphate + Hexadecanoyl-phosphate (n-C16:0) -> 1-hexadecanoyl-sn-glycerol 3-phosphate + H+ + Phosphate  (cytosol)
   Genes: WP_077071698.1

30. 1-hexadecanoyl-sn-glycerol 3-phosphate O-acyltransferase (n-C16:0), EC 2.3.1.51
   1-hexadecanoyl-sn-glycerol 3-phosphate + Palmitoyl-ACP (n-C16:0ACP) -> Acyl carrier protein + 1,2-dihexadecanoyl-sn-glycerol 3-phosphate  (cytosol)
   Genes: WP_077072598.1

31. CDP-diacylglycerol synthetase (n-C16:0), EC 2.7.7.41
   CTP + H+ + 1,2-dihexadecanoyl-sn-glycerol 3-phosphate -> CDP-1,2-dihexadecanoylglycerol + Diphosphate  (cytosol)
   Genes: WP_077071880.1 or WP_077072798.1

32. CDPPT160
   CDP-1,2-dihexadecanoylglycerol + Myo-Inositol -> CMP + H+ + Phosphatidyl 1D myo inositol  (cytosol)

33. Phosphatidylglycerol synthase (n-C16:0), EC 2.7.8.5
   CDP-1,2-dihexadecanoylglycerol + Glycerol 3-phosphate -> CMP + H+ + Phosphatidylglycerophosphate (dihexadecanoyl, n-C16:0)  (cytosol)
   Genes: WP_083717574.1

34. Phosphatidylglycerol phosphate phosphatase (n-C16:0), EC 3.1.3.27
   H2O + Phosphatidylglycerophosphate (dihexadecanoyl, n-C16:0) -> Phosphatidylglycerol (dihexadecanoyl, n-C16:0) + Phosphate  (cytosol)
   Genes: WP_077072163.1

35. Phosphatidylserine syntase (n-C16:0), EC 2.7.8.8
   CDP-1,2-dihexadecanoylglycerol + L-Serine -> CMP + H+ + Phosphatidylserine (dihexadecanoyl, n-C16:0)  (cytosol)
   Genes: WP_077072102.1

36. Phosphatidylserine decarboxylase (n-C16:0), EC 4.1.1.65
   H+ + Phosphatidylserine (dihexadecanoyl, n-C16:0) -> CO2 + Phosphatidylethanolamine (dihexadecanoyl, n-C16:0)  (cytosol)
   Genes: WP_077072103.1

37. Acyl-(acyl carrier protein):phosphate acyltransferase (C16:1)
   H+ + Cis-hexadec-9-enoyl-[acyl-carrier protein] (n-C16:1) + Phosphate -> Acyl carrier protein + Hexadecanoyl-phosphate (n-C16:1)  (cytosol)
   Genes: WP_077072365.1

38. Acyl-phosphate:glycerol-3-phosphate acyltransferase (C16:1)
   Glycerol 3-phosphate + Hexadecanoyl-phosphate (n-C16:1) -> 1-hexadec-9-enoyl-sn-glycerol 3-phosphate + H+ + Phosphate  (cytosol)
   Genes: WP_077071698.1

39. 1-hexadec-7-enoyl-sn-glycerol 3-phosphate O-acyltransferase (n-C16:1), EC 2.3.1.51
   1-hexadec-9-enoyl-sn-glycerol 3-phosphate + Cis-hexadec-9-enoyl-[acyl-carrier protein] (n-C16:1) -> Acyl carrier protein + 1,2-dihexadec-9-enoyl-sn-glycerol 3-phosphate  (cytosol)
   Genes: WP_077072598.1

40. CDP-diacylglycerol synthetase (n-C16:1), EC 2.7.7.41
   CTP + H+ + 1,2-dihexadec-9-enoyl-sn-glycerol 3-phosphate -> CDP-1,2-dihexadec-9-enoylglycerol + Diphosphate  (cytosol)
   Genes: WP_077071880.1 or WP_077072798.1

41. Phosphatidylglycerol synthase (n-C16:1), EC 2.7.8.5
   CDP-1,2-dihexadec-9-enoylglycerol + Glycerol 3-phosphate -> CMP + H+ + Phosphatidylglycerophosphate (dihexadec-9-enoyl, n-C16:1)  (cytosol)
   Genes: WP_083717574.1

42. Phosphatidylglycerol phosphate phosphatase (n-C16:1), EC 3.1.3.27
   H2O + Phosphatidylglycerophosphate (dihexadec-9-enoyl, n-C16:1) -> Phosphatidylglycerol (dihexadec-9-enoyl, n-C16:1) + Phosphate  (cytosol)
   Genes: WP_077072163.1

43. Phosphatidylserine syntase (n-C16:1), EC 2.7.8.8
   CDP-1,2-dihexadec-9-enoylglycerol + L-Serine -> CMP + H+ + Phosphatidylserine (dihexadec-9-enoyl, n-C16:1)  (cytosol)
   Genes: WP_077072102.1

44. Phosphatidylserine decarboxylase (n-C16:1), EC 4.1.1.65
   H+ + Phosphatidylserine (dihexadec-9-enoyl, n-C16:1) -> CO2 + Phosphatidylethanolamine (dihexadec-9enoyl, n-C16:1)  (cytosol)
   Genes: WP_077072103.1

45. Acyl-(acyl carrier protein):phosphate acyltransferase (C18:0)
   H+ + Octadecanoyl-ACP (n-C18:0ACP) + Phosphate -> Acyl carrier protein + Octadecanoyl-phosphate (n-C18:0)  (cytosol)
   Genes: WP_077072365.1

46. Acyl-phosphate:glycerol-3-phosphate acyltransferase (C18:0)
   Glycerol 3-phosphate + Octadecanoyl-phosphate (n-C18:0) -> 1-octadecanoyl-sn-glycerol 3-phosphate + H+ + Phosphate  (cytosol)
   Genes: WP_077071698.1

47. 1-octadecanoyl-sn-glycerol 3-phosphate O-acyltransferase (n-C18:0), EC 2.3.1.51
   1-octadecanoyl-sn-glycerol 3-phosphate + Octadecanoyl-ACP (n-C18:0ACP) -> Acyl carrier protein + 1,2-dioctadecanoyl-sn-glycerol 3-phosphate  (cytosol)
   Genes: WP_077072598.1

48. CDP-diacylglycerol synthetase (n-C18:0), EC 2.7.7.41
   CTP + H+ + 1,2-dioctadecanoyl-sn-glycerol 3-phosphate -> CDP-1,2-dioctadecanoylglycerol + Diphosphate  (cytosol)
   Genes: WP_077071880.1 or WP_077072798.1

49. Phosphatidylglycerol synthase (n-C18:0), EC 2.7.8.5
   CDP-1,2-dioctadecanoylglycerol + Glycerol 3-phosphate -> CMP + H+ + Phosphatidylglycerophosphate (dioctadecanoyl, n-C18:0)  (cytosol)
   Genes: WP_083717574.1

50. Phosphatidylglycerol phosphate phosphatase (n-C18:0), EC 3.1.3.27
   H2O + Phosphatidylglycerophosphate (dioctadecanoyl, n-C18:0) -> Phosphatidylglycerol (dioctadecanoyl, n-C18:0) + Phosphate  (cytosol)
   Genes: WP_077072163.1

51. Phosphatidylserine syntase (n-C18:0), EC 2.7.8.8
   CDP-1,2-dioctadecanoylglycerol + L-Serine -> CMP + H+ + Phosphatidylserine (dioctadecanoyl, n-C18:0)  (cytosol)
   Genes: WP_077072102.1

52. Phosphatidylserine decarboxylase (n-C18:0), EC 4.1.1.65
   H+ + Phosphatidylserine (dioctadecanoyl, n-C18:0) -> CO2 + Phosphatidylethanolamine (dioctadecanoyl, n-C18:0)  (cytosol)
   Genes: WP_077072103.1

53. Acyl-(acyl carrier protein):phosphate acyltransferase (C18:1)
   H+ + Cis-octadec-11-enoyl-[acyl-carrier protein] (n-C18:1) + Phosphate -> Acyl carrier protein + Octadecanoyl-phosphate (n-C18:1)  (cytosol)
   Genes: WP_077072365.1

54. Acyl-phosphate:glycerol-3-phosphate acyltransferase (C18:1)
   Glycerol 3-phosphate + Octadecanoyl-phosphate (n-C18:1) -> 1-octadec-11-enoyl-sn-glycerol 3-phosphate + H+ + Phosphate  (cytosol)
   Genes: WP_077071698.1

55. 1-octadec-7-enoyl-sn-glycerol 3-phosphate O-acyltransferase (n-C18:1), EC 2.3.1.51
   1-octadec-11-enoyl-sn-glycerol 3-phosphate + Cis-octadec-11-enoyl-[acyl-carrier protein] (n-C18:1) -> Acyl carrier protein + 1,2-dioctadec-11-enoyl-sn-glycerol 3-phosphate  (cytosol)
   Genes: WP_077072598.1

56. CDP-diacylglycerol synthetase (n-C18:1), EC 2.7.7.41
   CTP + H+ + 1,2-dioctadec-11-enoyl-sn-glycerol 3-phosphate -> CDP-1,2-dioctadec-11-enoylglycerol + Diphosphate  (cytosol)
   Genes: WP_077071880.1 or WP_077072798.1

57. Phosphatidylglycerol synthase (n-C18:1), EC 2.7.8.5
   CDP-1,2-dioctadec-11-enoylglycerol + Glycerol 3-phosphate -> CMP + H+ + Phosphatidylglycerophosphate (dioctadec-11-enoyl, n-C18:1)  (cytosol)
   Genes: WP_083717574.1

58. Phosphatidylglycerol phosphate phosphatase (n-C18:1), EC 3.1.3.27
   H2O + Phosphatidylglycerophosphate (dioctadec-11-enoyl, n-C18:1) -> Phosphatidylglycerol (dioctadec-11-enoyl, n-C18:1) + Phosphate  (cytosol)
   Genes: WP_077072163.1

59. Phosphatidylserine syntase (n-C18:1), EC 2.7.8.8
   CDP-1,2-dioctadec-11-enoylglycerol + L-Serine -> CMP + H+ + Phosphatidylserine (dioctadec-11-enoyl, n-C18:1)  (cytosol)
   Genes: WP_077072102.1

60. Phosphatidylserine decarboxylase (n-C18:1), EC 4.1.1.65
   H+ + Phosphatidylserine (dioctadec-11-enoyl, n-C18:1) -> CO2 + Phosphatidylethanolamine (dioctadec-11-enoyl, n-C18:1)  (cytosol)
   Genes: WP_077072103.1

61. Diacylglycerol kinase (n-C12:0)
   1,2-Diacyl-sn-glycerol (didodecanoyl, n-C12:0) + ATP -> ADP + H+ + 1,2-didodecanoyl-sn-glycerol 3-phosphate  (cytosol)
   Genes: WP_077071493.1

62. Diacylglycerol kinase (n-C14:0)
   1,2-Diacyl-sn-glycerol (ditetradecanoyl, n-C14:0) + ATP -> ADP + H+ + 1,2-ditetradecanoyl-sn-glycerol 3-phosphate  (cytosol)
   Genes: WP_077071493.1

63. Diacylglycerol kinase (n-C14:1)
   1,2-Diacyl-sn-glycerol (ditetradec-7-enoyl, n-C14:1) + ATP -> ADP + H+ + 1,2-ditetradec-7-enoyl-sn-glycerol 3-phosphate  (cytosol)
   Genes: WP_077071493.1

64. Diacylglycerol kinase (n-C16:0), EC 2.7.1.107
   1,2-Diacyl-sn-glycerol (dihexadecanoyl, n-C16:0) + ATP -> ADP + H+ + 1,2-dihexadecanoyl-sn-glycerol 3-phosphate  (cytosol)
   Genes: WP_077071493.1

65. Diacylglycerol kinase (n-C16:1)
   1,2-Diacyl-sn-glycerol (dihexadec-9-enoyl, n-C16:1) + ATP -> ADP + H+ + 1,2-dihexadec-9-enoyl-sn-glycerol 3-phosphate  (cytosol)
   Genes: WP_077071493.1

66. Diacylglycerol kinase (n-C18:0)
   1,2-Diacyl-sn-glycerol (dioctadecanoyl, n-C18:0) + ATP -> ADP + H+ + 1,2-dioctadecanoyl-sn-glycerol 3-phosphate  (cytosol)
   Genes: WP_077071493.1

67. Diacylglycerol kinase (n-C18:1)
   1,2-Diacyl-sn-glycerol (dioctadec-11-enoyl, n-C18:1) + ATP -> ADP + H+ + 1,2-dioctadec-11-enoyl-sn-glycerol 3-phosphate  (cytosol)
   Genes: WP_077071493.1

68. Glycerophosphodiester phosphodiesterase (Glycerophosphocholine), EC 3.1.4.46
   Sn-Glycero-3-phosphocholine + H2O -> Choline + Glycerol 3-phosphate + H+  (cytosol)
   Genes: WP_077072777.1 or WP_077073429.1

69. Glycerol-3-phosphate dehydrogenase (NAD), EC 1.1.1.94
   Glycerol 3-phosphate + NAD+ <-> Dihydroxyacetone phosphate + H+ + NADH  (cytosol)
   Genes: WP_077071964.1

70. Glycerophosphodiester phosphodiesterase (Glycerophosphocholine), EC 3.1.4.46
   Sn-Glycero-3-phosphocholine + H2O -> Choline + Glycerol 3-phosphate + H+  (periplasm)
   Genes: WP_077072777.1

71. Glycerophosphodiester phosphodiesterase (Glycerophosphoserine), EC 3.1.4.46
   Glycerophosphoserine + H2O -> Glycerol 3-phosphate + H+ + L-Serine  (cytosol)
   Genes: WP_077072777.1 or WP_077073429.1

72. Glycerophosphodiester phosphodiesterase (Glycerophosphoserine), EC 3.1.4.46
   Glycerophosphoserine + H2O -> Glycerol 3-phosphate + H+ + L-Serine  (periplasm)
   Genes: WP_077072777.1

73. Glycerophosphodiester phosphodiesterase (Glycerophosphoglycerol), EC 3.1.4.46
   Glycerophosphoglycerol + H2O -> Glycerol + Glycerol 3-phosphate + H+  (periplasm)
   Genes: WP_077072777.1

74. Cardiolipin synthase (periplasmic, n-C12:0)
   2 Phosphatidylglycerol (didodecanoyl, n-C12:0) <-> Cardiolipin (tetradodecanoyl, n-C12:0) + Glycerol  (periplasm)
   Genes: WP_077072233.1

75. Cardiolipin hydrolase (periplasm, n-C12:0)
   Cardiolipin (tetradodecanoyl, n-C12:0) + H2O -> H+ + 1,2-didodecanoyl-sn-glycerol 3-phosphate + Phosphatidylglycerol (didodecanoyl, n-C12:0)  (periplasm)

76. Phosphatidate phosphatase (periplasmic, n-C12:0)
   H2O + 1,2-didodecanoyl-sn-glycerol 3-phosphate -> 1,2-Diacyl-sn-glycerol (didodecanoyl, n-C12:0) + Phosphate  (periplasm)

77. Cardiolipin synthase (periplasmic, n-C14:0)
   2 Phosphatidylglycerol (ditetradecanoyl, n-C14:0) <-> Cardiolipin (tetratetradecanoyl, n-C14:0) + Glycerol  (periplasm)
   Genes: WP_077072233.1

78. Cardiolipin hydrolase (periplasm, n-C14:0)
   Cardiolipin (tetratetradecanoyl, n-C14:0) + H2O -> H+ + 1,2-ditetradecanoyl-sn-glycerol 3-phosphate + Phosphatidylglycerol (ditetradecanoyl, n-C14:0)  (periplasm)

79. Phosphatidate phosphatase (periplasmic, n-C14:0)
   H2O + 1,2-ditetradecanoyl-sn-glycerol 3-phosphate -> 1,2-Diacyl-sn-glycerol (ditetradecanoyl, n-C14:0) + Phosphate  (periplasm)

80. Phospholipase A1 (phosphatidylglycerol, n-C14:0) (periplasm)
   H2O + Phosphatidylglycerol (ditetradecanoyl, n-C14:0) -> 2-Acyl-sn-glycero-3-phosphoglycerol (n-C14:0) + H+ + Tetradecanoate (n-C14:0)  (periplasm)

81. Cardiolipin synthase (periplasmic, n-C14:1)
   2 Phosphatidylglycerol (ditetradec-7-enoyl, n-C14:1) <-> Cardiolipin (tetratetradec-7-enoyl, n-C14:1) + Glycerol  (periplasm)
   Genes: WP_077072233.1

82. Cardiolipin hydrolase (periplasm, n-C14:1)
   Cardiolipin (tetratetradec-7-enoyl, n-C14:1) + H2O -> H+ + 1,2-ditetradec-7-enoyl-sn-glycerol 3-phosphate + Phosphatidylglycerol (ditetradec-7-enoyl, n-C14:1)  (periplasm)

83. Phosphatidate phosphatase (periplasmic, n-C14:1)
   H2O + 1,2-ditetradec-7-enoyl-sn-glycerol 3-phosphate -> 1,2-Diacyl-sn-glycerol (ditetradec-7-enoyl, n-C14:1) + Phosphate  (periplasm)

84. Phospholipase A1 (phosphatidylglycerol, n-C14:1) (periplasm)
   H2O + Phosphatidylglycerol (ditetradec-7-enoyl, n-C14:1) -> 2-Acyl-sn-glycero-3-phosphoglycerol (n-C14:1) + H+ + Tetradecenoate (n-C14:1)  (periplasm)

85. Cardiolipin synthase (periplasmic, n-C16:0)
   2 Phosphatidylglycerol (dihexadecanoyl, n-C16:0) <-> Cardiolipin (tetrahexadecanoyl, n-C16:0) + Glycerol  (periplasm)
   Genes: WP_077072233.1

86. Cardiolipin hydrolase (periplasm, n-C16:0)
   Cardiolipin (tetrahexadecanoyl, n-C16:0) + H2O -> H+ + 1,2-dihexadecanoyl-sn-glycerol 3-phosphate + Phosphatidylglycerol (dihexadecanoyl, n-C16:0)  (periplasm)

87. Phosphatidate phosphatase (periplasmic, n-C16:0), EC 3.1.3.4
   H2O + 1,2-dihexadecanoyl-sn-glycerol 3-phosphate -> 1,2-Diacyl-sn-glycerol (dihexadecanoyl, n-C16:0) + Phosphate  (periplasm)

88. Phospholipase A1 (phosphatidylglycerol, n-C16:0) (periplasm)
   H2O + Phosphatidylglycerol (dihexadecanoyl, n-C16:0) -> 2-Acyl-sn-glycero-3-phosphoglycerol (n-C16:0) + H+ + Hexadecanoate (n-C16:0)  (periplasm)

89. Cardiolipin synthase (periplasmic, n-C16:1)
   2 Phosphatidylglycerol (dihexadec-9-enoyl, n-C16:1) <-> Cardiolipin (tetrahexadec-9-enoyl, n-C16:1) + Glycerol  (periplasm)
   Genes: WP_077072233.1

90. Cardiolipin hydrolase (periplasm, n-C16:1)
   Cardiolipin (tetrahexadec-9-enoyl, n-C16:1) + H2O -> H+ + 1,2-dihexadec-9-enoyl-sn-glycerol 3-phosphate + Phosphatidylglycerol (dihexadec-9-enoyl, n-C16:1)  (periplasm)

91. Phosphatidate phosphatase (periplasmic, n-C16:1)
   H2O + 1,2-dihexadec-9-enoyl-sn-glycerol 3-phosphate -> 1,2-Diacyl-sn-glycerol (dihexadec-9-enoyl, n-C16:1) + Phosphate  (periplasm)

92. Phospholipase A1 (phosphatidylglycerol, n-C16:1) (periplasm)
   H2O + Phosphatidylglycerol (dihexadec-9-enoyl, n-C16:1) -> 2-Acyl-sn-glycero-3-phosphoglycerol (n-C16:1) + H+ + Hexadecenoate (n-C16:1)  (periplasm)

93. Cardiolipin synthase (periplasmic, n-C18:0)
   2 Phosphatidylglycerol (dioctadecanoyl, n-C18:0) <-> Cardiolipin (tetraoctadecanoyl, n-C18:0) + Glycerol  (periplasm)
   Genes: WP_077072233.1

94. Cardiolipin hydrolase (periplasm, n-C18:0)
   Cardiolipin (tetraoctadecanoyl, n-C18:0) + H2O -> H+ + 1,2-dioctadecanoyl-sn-glycerol 3-phosphate + Phosphatidylglycerol (dioctadecanoyl, n-C18:0)  (periplasm)

95. Phosphatidate phosphatase (periplasmic, n-C18:0)
   H2O + 1,2-dioctadecanoyl-sn-glycerol 3-phosphate -> 1,2-Diacyl-sn-glycerol (dioctadecanoyl, n-C18:0) + Phosphate  (periplasm)

96. Cardiolipin synthase (periplasmic, n-C18:1)
   2 Phosphatidylglycerol (dioctadec-11-enoyl, n-C18:1) <-> Cardiolipin (tetraoctadec-11-enoyl, n-C18:1) + Glycerol  (periplasm)
   Genes: WP_077072233.1

97. Cardiolipin hydrolase (periplasm, n-C18:1)
   Cardiolipin (tetraoctadec-11-enoyl, n-C18:1) + H2O -> H+ + 1,2-dioctadec-11-enoyl-sn-glycerol 3-phosphate + Phosphatidylglycerol (dioctadec-11-enoyl, n-C18:1)  (periplasm)

98. Phosphatidate phosphatase (periplasmic, n-C18:1)
   H2O + 1,2-dioctadec-11-enoyl-sn-glycerol 3-phosphate -> 1,2-Diacyl-sn-glycerol (dioctadec-11-enoyl, n-C18:1) + Phosphate  (periplasm)

99. Phospholipase A1 (phosphatidylglycerol, n-C18:1) (periplasm)
   H2O + Phosphatidylglycerol (dioctadec-11-enoyl, n-C18:1) -> 2-Acyl-sn-glycero-3-phosphoglycerol (n-C18:1) + H+ + Octadecenoate (n-C18:1)  (periplasm)

100. Glycerophosphodiester phosphodiesterase (Glycerophosphoinositol), EC 3.1.4.44
   Sn-Glycero-3-phospho-1-inositol + H2O -> Glycerol 3-phosphate + H+ + Myo-Inositol  (cytosol)
   Genes: WP_077072777.1 or WP_077073429.1

101. Glycerophosphodiester phosphodiesterase (Glycerophosphoinositol), EC 3.1.4.44
   Sn-Glycero-3-phospho-1-inositol + H2O -> Glycerol 3-phosphate + H+ + Myo-Inositol  (periplasm)
   Genes: WP_077072777.1

102. Lysophospholipase L2 (2-acylglycerophosphoethanolamine, n-C12:0)
   2-Acyl-sn-glycero-3-phosphoethanolamine (n-C12:0) + H2O -> Dodecanoate (n-C12:0) + Sn-Glycero-3-phosphoethanolamine + H+  (cytosol)

103. 2-acyl-glycerophospho-ethanolamine acyltransferase (n-C12:0)
   2-Acyl-sn-glycero-3-phosphoethanolamine (n-C12:0) + ATP + Dodecanoate (n-C12:0) -> AMP + Phosphatidylethanolamine (didodecanoyl, n-C12:0) + Diphosphate  (cytosol)
   Genes: WP_077073201.1

104. Glycerophosphodiester phosphodiesterase (Glycerophosphoethanolamine), EC 3.1.4.46
   Sn-Glycero-3-phosphoethanolamine + H2O -> Ethanolamine + Glycerol 3-phosphate + H+  (cytosol)
   Genes: WP_077072777.1 or WP_077073429.1

105. Lysophospholipase L2 (2-acylglycerophosphoethanolamine, n-C14:0)
   2-Acyl-sn-glycero-3-phosphoethanolamine (n-C14:0) + H2O -> Sn-Glycero-3-phosphoethanolamine + H+ + Tetradecanoate (n-C14:0)  (cytosol)

106. 2-acyl-glycerophospho-ethanolamine acyltransferase (n-C14:0)
   2-Acyl-sn-glycero-3-phosphoethanolamine (n-C14:0) + ATP + Tetradecanoate (n-C14:0) -> AMP + Phosphatidylethanolamine (ditetradecanoyl, n-C14:0) + Diphosphate  (cytosol)
   Genes: WP_077073201.1

107. 2-acyl-glycerophospho-glycerol acyltransferase (n-C14:0)
   2-Acyl-sn-glycero-3-phosphoglycerol (n-C14:0) + ATP + Tetradecanoate (n-C14:0) -> AMP + Phosphatidylglycerol (ditetradecanoyl, n-C14:0) + Diphosphate  (cytosol)
   Genes: WP_077073201.1

108. Lysophospholipase L2 (2-acylglycerophosphoethanolamine, n-C14:1)
   2-Acyl-sn-glycero-3-phosphoethanolamine (n-C14:1) + H2O -> Sn-Glycero-3-phosphoethanolamine + H+ + Tetradecenoate (n-C14:1)  (cytosol)

109. 2-acyl-glycerophospho-ethanolamine acyltransferase (n-C14:1)
   2-Acyl-sn-glycero-3-phosphoethanolamine (n-C14:1) + ATP + Tetradecenoate (n-C14:1) -> AMP + Phosphatidylethanolamine (ditetradec-7-enoyl, n-C14:1) + Diphosphate  (cytosol)
   Genes: WP_077073201.1

110. 2-acyl-glycerophospho-glycerol acyltransferase (n-C14:1)
   2-Acyl-sn-glycero-3-phosphoglycerol (n-C14:1) + ATP + Tetradecenoate (n-C14:1) -> AMP + Phosphatidylglycerol (ditetradec-7-enoyl, n-C14:1) + Diphosphate  (cytosol)
   Genes: WP_077073201.1

111. Lysophospholipase L2 (2-acylglycerophosphoglycerol, n-C16:1)
   2-Acyl-sn-glycero-3-phosphoglycerol (n-C16:1) + H2O -> Glycerophosphoglycerol + H+ + Hexadecenoate (n-C16:1)  (cytosol)

112. Glycerophosphodiester phosphodiesterase (Glycerophosphoglycerol), EC 3.1.4.46
   Glycerophosphoglycerol + H2O -> Glycerol + Glycerol 3-phosphate + H+  (cytosol)
   Genes: WP_077072777.1 or WP_077073429.1

113. 2-acyl-glycerophospho-ethanolamine acyltransferase (n-C16:1)
   2-Acyl-sn-glycero-3-phosphoethanolamine (n-C16:1) + ATP + Hexadecenoate (n-C16:1) -> AMP + Phosphatidylethanolamine (dihexadec-9enoyl, n-C16:1) + Diphosphate  (cytosol)
   Genes: WP_077073201.1

114. 2-acyl-glycerophospho-glycerol acyltransferase (n-C16:1)
   2-Acyl-sn-glycero-3-phosphoglycerol (n-C16:1) + ATP + Hexadecenoate (n-C16:1) -> AMP + Phosphatidylglycerol (dihexadec-9-enoyl, n-C16:1) + Diphosphate  (cytosol)
   Genes: WP_077073201.1

115. Lysophospholipase L2 (2-acylglycerophosphoglycerol, n-C18:1)
   2-Acyl-sn-glycero-3-phosphoglycerol (n-C18:1) + H2O -> Glycerophosphoglycerol + H+ + Octadecenoate (n-C18:1)  (cytosol)

116. 2-acyl-glycerophospho-ethanolamine acyltransferase (n-C18:1)
   2-Acyl-sn-glycero-3-phosphoethanolamine (n-C18:1) + ATP + Octadecenoate (n-C18:1) -> AMP + Phosphatidylethanolamine (dioctadec-11-enoyl, n-C18:1) + Diphosphate  (cytosol)
   Genes: WP_077073201.1

117. 2-acyl-glycerophospho-glycerol acyltransferase (n-C18:1)
   2-Acyl-sn-glycero-3-phosphoglycerol (n-C18:1) + ATP + Octadecenoate (n-C18:1) -> AMP + Phosphatidylglycerol (dioctadec-11-enoyl, n-C18:1) + Diphosphate  (cytosol)
   Genes: WP_077073201.1

118. Phosphatidylglycerol phosphate phosphatase (periplasm, n-C14:0), EC 3.1.3.27
   H2O + Phosphatidylglycerophosphate (didodecanoyl, n-C12:0) -> Phosphatidylglycerol (didodecanoyl, n-C12:0) + Phosphate  (periplasm)
   Genes: WP_077072163.1

119. Phosphatidylglycerol phosphate phosphatase (periplasm, n-C14:0)
   H2O + Phosphatidylglycerophosphate (ditetradecanoyl, n-C14:0) -> Phosphatidylglycerol (ditetradecanoyl, n-C14:0) + Phosphate  (periplasm)
   Genes: WP_077072163.1

120. Phosphatidylglycerol phosphate phosphatase (periplasm, n-C14:1)
   H2O + Phosphatidylglycerophosphate (ditetradec-7-enoyl, n-C14:1) -> Phosphatidylglycerol (ditetradec-7-enoyl, n-C14:1) + Phosphate  (periplasm)
   Genes: WP_077072163.1

121. Phosphatidylglycerol phosphate phosphatase (periplasm, n-C16:0), EC 3.1.3.27
   H2O + Phosphatidylglycerophosphate (dihexadecanoyl, n-C16:0) -> Phosphatidylglycerol (dihexadecanoyl, n-C16:0) + Phosphate  (periplasm)
   Genes: WP_077072163.1

122. Phosphatidylglycerol phosphate phosphatase (periplasm, n-C16:1), EC 3.1.3.27
   H2O + Phosphatidylglycerophosphate (dihexadec-9-enoyl, n-C16:1) -> Phosphatidylglycerol (dihexadec-9-enoyl, n-C16:1) + Phosphate  (periplasm)
   Genes: WP_077072163.1

123. Phosphatidylglycerol phosphate phosphatase (periplasm, n-C18:0), EC 3.1.3.27
   H2O + Phosphatidylglycerophosphate (dioctadecanoyl, n-C18:0) -> Phosphatidylglycerol (dioctadecanoyl, n-C18:0) + Phosphate  (periplasm)
   Genes: WP_077072163.1

124. Phosphatidylglycerol phosphate phosphatase (periplasm, n-C18:1), EC 3.1.3.27
   H2O + Phosphatidylglycerophosphate (dioctadec-11-enoyl, n-C18:1) -> Phosphatidylglycerol (dioctadec-11-enoyl, n-C18:1) + Phosphate  (periplasm)
   Genes: WP_077072163.1

125. Phospholipase A1 (phosphatidylethanolamine, n-C12:0) (periplasm)
   H2O + Phosphatidylethanolamine (didodecanoyl, n-C12:0) -> 2-Acyl-sn-glycero-3-phosphoethanolamine (n-C12:0) + Dodecanoate (n-C12:0) + H+  (periplasm)

126. Phospholipase A1 (phosphatidylethanolamine, n-C14:0) (periplasm)
   H2O + Phosphatidylethanolamine (ditetradecanoyl, n-C14:0) -> 2-Acyl-sn-glycero-3-phosphoethanolamine (n-C14:0) + H+ + Tetradecanoate (n-C14:0)  (periplasm)

127. Phospholipase A1 (phosphatidylethanolamine, n-C14:1) (periplasm)
   H2O + Phosphatidylethanolamine (ditetradec-7-enoyl, n-C14:1) -> 2-Acyl-sn-glycero-3-phosphoethanolamine (n-C14:1) + H+ + Tetradecenoate (n-C14:1)  (periplasm)

128. Phospholipase A1 (phosphatidylethanolamine, n-C16:1) (periplasm)
   H2O + Phosphatidylethanolamine (dihexadec-9enoyl, n-C16:1) -> 2-Acyl-sn-glycero-3-phosphoethanolamine (n-C16:1) + H+ + Hexadecenoate (n-C16:1)  (periplasm)

129. Phospholipase A1 (phosphatidylethanolamine, n-C18:1) (periplasm)
   H2O + Phosphatidylethanolamine (dioctadec-11-enoyl, n-C18:1) -> 2-Acyl-sn-glycero-3-phosphoethanolamine (n-C18:1) + H+ + Octadecenoate (n-C18:1)  (periplasm)

130. Phospholipase A2 (phosphatidylethanolamine, n-C16:0) (periplasm)
   H2O + Phosphatidylethanolamine (dihexadecanoyl, n-C16:0) -> 1-Acyl-sn-glycero-3-phosphoethanolamine (n-C16:0) + H+ + Hexadecanoate (n-C16:0)  (periplasm)

131. Lysophospholipase L1 (2-acylglycerophosphoethanolamine, n-C16:0) (periplasm)
   1-Acyl-sn-glycero-3-phosphoethanolamine (n-C16:0) + H2O -> Sn-Glycero-3-phosphoethanolamine + H+ + Hexadecanoate (n-C16:0)  (periplasm)

132. Glycerophosphodiester phosphodiesterase (Glycerophosphoethanolamine), EC 3.1.4.46
   Sn-Glycero-3-phosphoethanolamine + H2O -> Ethanolamine + Glycerol 3-phosphate + H+  (periplasm)
   Genes: WP_077072777.1

133. Phospholipase A2 (phosphatidylethanolamine, n-C18:0) (periplasm)
   H2O + Phosphatidylethanolamine (dioctadecanoyl, n-C18:0) -> 1-Acyl-sn-glycero-3-phosphoethanolamine (n-C18:0) + H+ + Octadecanoate (n-C18:0)  (periplasm)

134. Lysophospholipase L1 (2-acylglycerophosphoethanolamine, n-C18:0) (periplasm)
   1-Acyl-sn-glycero-3-phosphoethanolamine (n-C18:0) + H2O -> Sn-Glycero-3-phosphoethanolamine + H+ + Octadecanoate (n-C18:0)  (periplasm)